# Polyketide sugar unit biosynthesis - Stenotrophomonas oahuensis
KEGG pathway sou00523
Organism: Stenotrophomonas oahuensis (Prokaryotes > Bacteria > other Gammaproteobacteria > Stenotrophomonas)
Projected from a reference pathway through KEGG orthologs, so not all of it need apply to this organism.
Class: Metabolism > Metabolism of terpenoids and polyketides

dTDP-L-Rha biosynthesis, Glc-1P => dTDP-L-Rha (module M00793, complete in this genome):
1. D-Glucose 1-phosphate => dTDP-glucose. dTTP + D-Glucose 1-phosphate <=> Diphosphate + dTDP-glucose (R02328, EC 2.7.7.24). Catalysed by glucose-1-phosphate thymidylyltransferase: rfbA (PDM29_10325).
2. dTDP-glucose => dTDP-4-oxo-6-deoxy-D-glucose. dTDP-glucose <=> dTDP-4-oxo-6-deoxy-D-glucose + H2O (R06513, EC 4.2.1.46). Catalysed by dTDP-glucose 4,6-dehydratase: rfbB (PDM29_10320).
3. dTDP-4-oxo-6-deoxy-D-glucose <=> dTDP-4-dehydro-beta-L-rhamnose (R06514, EC 5.1.3.13). Catalysed by dTDP-4-dehydrorhamnose 3,5-epimerase: rfbC (PDM29_10330).
4. dTDP-4-dehydro-beta-L-rhamnose => dTDP-L-rhamnose. dTDP-L-rhamnose + NADP+ <=> dTDP-4-dehydro-beta-L-rhamnose + NADPH + H+ (R02777, EC 1.1.1.133). Catalysed by dTDP-4-dehydrorhamnose reductase: rfbD (PDM29_10335).

Modules complete in this genome:
* dTDP-L-Rha biosynthesis, Glc-1P => dTDP-L-Rha (M00793)
